Pathway: Carbapenem biosynthesis - Yersinia enterocolitica FORC_002
KEGG pathway yef00332
Organism: Yersinia enterocolitica FORC_002 (Prokaryotes > Bacteria > Enterobacteria > Yersinia)
Derived from the reference map by orthology, which does not show that the pathway is active here.
Class: Metabolism > Biosynthesis of other secondary metabolites

## Reactions
* L-Glutamate => L-Glutamyl 5-phosphate. ATP + L-Glutamate <=> ADP + L-Glutamyl 5-phosphate (R00239, EC 2.7.2.11). Catalysed by glutamate 5-kinase: FORC2_3158.
* L-Glutamyl 5-phosphate => L-Glutamate 5-semialdehyde. L-Glutamate 5-semialdehyde + Orthophosphate + NADP+ <=> L-Glutamyl 5-phosphate + NADPH + H+ (R03313, EC 1.2.1.41). Catalysed by glutamate-5-semialdehyde dehydrogenase: FORC2_3157.
